A KEGG organism pathway
Organism: Corynebacterium provencense (Prokaryotes > Bacteria > Actinomycetota > Corynebacterium)
Genes are placed on KEGG's reference pathway by orthology. The organism may not use every step.

[Reaction sequence 1]
1) D-Fructose 6-phosphate => D-Glucosamine 6-phosphate. L-Glutamine + D-Fructose 6-phosphate <=> L-Glutamate + D-Glucosamine 6-phosphate (R00768, EC 2.6.1.16). Catalysed by glutamine---fructose-6-phosphate transaminase (isomerizing): glmS (Csp1_06750).
2) D-Glucosamine 6-phosphate <=> alpha-D-Glucosamine 1-phosphate. alpha-D-Glucosamine 1-phosphate <=> D-Glucosamine 6-phosphate (R02060, EC 5.4.2.10). Catalysed by phosphoglucosamine mutase: glmM (Csp1_06700).
3) alpha-D-Glucosamine 1-phosphate => N-Acetyl-alpha-D-glucosamine 1-phosphate. Acetyl-CoA + alpha-D-Glucosamine 1-phosphate <=> CoA + N-Acetyl-alpha-D-glucosamine 1-phosphate (R05332, EC 2.3.1.157). Catalysed by bifunctional UDP-N-acetylglucosamine pyrophosphorylase / glucosamine-1-phosphate N-acetyltransferase: glmU (Csp1_09070).
4) N-Acetyl-alpha-D-glucosamine 1-phosphate => UDP-N-acetyl-alpha-D-glucosamine. UTP + N-Acetyl-alpha-D-glucosamine 1-phosphate <=> Diphosphate + UDP-N-acetyl-alpha-D-glucosamine (R00416, EC 2.7.7.23). Catalysed by bifunctional UDP-N-acetylglucosamine pyrophosphorylase / glucosamine-1-phosphate N-acetyltransferase: glmU.
5) UDP-N-acetyl-alpha-D-glucosamine => UDP-N-acetyl-3-(1-carboxyvinyl)-D-glucosamine. Phosphoenolpyruvate + UDP-N-acetyl-alpha-D-glucosamine <=> UDP-N-acetyl-3-(1-carboxyvinyl)-D-glucosamine + Orthophosphate (R00660, EC 2.5.1.7). Catalysed by UDP-N-acetylglucosamine 1-carboxyvinyltransferase: murA (Csp1_21310).
6) UDP-N-acetyl-3-(1-carboxyvinyl)-D-glucosamine => UDP-N-acetylmuramate. UDP-N-acetylmuramate + NAD+ <=> UDP-N-acetyl-3-(1-carboxyvinyl)-D-glucosamine + NADH + H+ (R03191, EC 1.3.1.98). Catalysed by UDP-N-acetylmuramate dehydrogenase: murB (Csp1_05100). Alternatively: UDP-N-acetylmuramate + NADP+ <=> UDP-N-acetyl-3-(1-carboxyvinyl)-D-glucosamine + NADPH + H+ (R03192, EC 1.3.1.98). Catalysed by UDP-N-acetylmuramate dehydrogenase: murB.

[Reaction sequence 2]
1) D-Fructose 6-phosphate <=> D-Mannose 6-phosphate. D-Mannose 6-phosphate <=> D-Fructose 6-phosphate (R00772, EC 5.3.1.8). Catalysed by mannose-6-phosphate isomerase: manA (Csp1_07820).
2) D-Mannose 6-phosphate <=> D-Mannose 1-phosphate (R01818, EC 5.4.2.8). Catalysed by phosphomannomutase: Csp1_07460, algC (Csp1_07810).
3) D-Mannose 1-phosphate <=> GDP-mannose. GTP + D-Mannose 1-phosphate <=> Diphosphate + GDP-mannose (R00885, EC 2.7.7.13). Catalysed by mannose-1-phosphate guanylyltransferase: hddC (Csp1_07770).

[Reaction sequence 3]
1) UDP-glucose <=> UDP-alpha-D-galactose (R00291, EC 5.1.3.2). Catalysed by UDP-glucose 4-epimerase: galE (Csp1_12610).
2) UDP-alpha-D-galactose <=> UDP-alpha-D-galactofuranose (R00505, EC 5.4.99.9). Catalysed by UDP-galactopyranose mutase: glf (Csp1_25200).

[Reaction sequence 4 (genes listed for only part of it)]
1) alpha-D-Glucose => alpha-D-Glucose 6-phosphate. ATP + alpha-D-Glucose <=> ADP + alpha-D-Glucose 6-phosphate (R01786, EC 2.7.1.2). Catalysed by glucokinase: glkA (Csp1_16720). Alternatively: Polyphosphate + alpha-D-Glucose <=> Polyphosphate + alpha-D-Glucose 6-phosphate (R02189, EC 2.7.1.63). Catalysed by polyphosphate glucokinase: ppgK (Csp1_12710).
2) alpha-D-Glucose 6-phosphate <=> D-Glucose 1-phosphate. Reaction R00959. No gene is listed for this step.
3) D-Glucose 1-phosphate <=> UDP-glucose. UTP + D-Glucose 1-phosphate <=> Diphosphate + UDP-glucose (R00289, EC 2.7.7.9). Catalysed by UTP--glucose-1-phosphate uridylyltransferase: gtaB (Csp1_08630).

[Further reactions]
  UDP-glucose => UDP-glucuronate. UDP-glucose + H2O + 2 NAD+ <=> UDP-glucuronate + 2 NADH + 2 H+ (R00286, EC 1.1.1.22). Catalysed by UDPglucose 6-dehydrogenase: rkpK (Csp1_27370).
  N-Acetyl-D-glucosamine => N-Acetyl-D-glucosamine 6-phosphate. Protein N(pi)-phospho-L-histidine + N-Acetyl-D-glucosamine <=> Protein histidine + N-Acetyl-D-glucosamine 6-phosphate (R05199, EC 2.7.1.193). Catalysed by sugar PTS system EIIA component: bglF (Csp1_23610).
  Chitobiose => N-Acetyl-D-glucosamine. Chitobiose + H2O <=> 2 N-Acetyl-D-glucosamine (R00022, EC 3.2.1.52). Catalysed by beta-N-acetylhexosaminidase: Csp1_24260.
  N-Acetylmuramate => N-Acetylmuramic acid 6-phosphate. N-Acetylmuramate + Protein N(pi)-phospho-L-histidine <=> N-Acetylmuramic acid 6-phosphate + Protein histidine (R08559, EC 2.7.1.192). Catalysed by sugar PTS system EIIA component: bglF.
  alpha-D-Glucose 6-phosphate <=> beta-D-Fructose 6-phosphate (R02740, EC 5.3.1.9). Catalysed by glucose-6-phosphate isomerase: pgi (Csp1_20520).
  alpha-D-Glucose 6-phosphate <=> D-Fructose 6-phosphate (R13199, EC 5.3.1.9). Catalysed by glucose-6-phosphate isomerase: pgi.
  UDP-L-arabinose <=> UDP-L-arabinofuranose (R09009, EC 5.4.99.9). Catalysed by UDP-galactopyranose mutase: glf.
  D-Glucose => alpha-D-Glucose 6-phosphate. Protein N(pi)-phospho-L-histidine + D-Glucose <=> Protein histidine + alpha-D-Glucose 6-phosphate (R02738, EC 2.7.1.199). Catalysed by sugar PTS system EIIA component: bglF.

This pathway is Amino sugar and nucleotide sugar metabolism - Corynebacterium provencense.
KEGG pathway cpre00520
Class: Metabolism > Glycan biosynthesis and metabolism

[Modules complete in this genome]
  UDP-GlcNAc biosynthesis, prokaryotes, Fru-6P => UDP-GlcNAc (M00909)
  UDP-MurNAc biosynthesis, Fru-6P => UDP-MurNAc (M00995)
  UDP-Galf biosynthesis, UDP-Glc => UDP-Galf (M01004)
  GDP-Man biosynthesis, Fru-6P => GDP-Man (M01000)
